Organism: Trifolium pratense
Source: MapMan bin assignment (PLAZA 5.0)

Genes assigned to this bin (1):
- TPR.G2812

MapMan bin: RNA processing > RNA modification > mRNA methylation > adenosine N6-methylation > adenosine N6-methyltransferase complex > regulatory component VIR
Identifier: 16.5.8.1.1.4
Parent bin: RNA processing > RNA modification > mRNA methylation > adenosine N6-methylation > adenosine N6-methyltransferase complex
